# alpha-Linolenic acid metabolism - Lutibacter profundi
KEGG pathway lut00592
Organism: Lutibacter profundi (Prokaryotes > Bacteria > Bacteroidota > Lutibacter)
The steps and any description are KEGG's general ones. This genome's genes are matched to them by orthology.
Class: Metabolism > Lipid metabolism

Reactions:
3-Oxo-OPC8-CoA => OPC6-CoA. OPC6-CoA + Acetyl-CoA <=> CoA + 3-Oxo-OPC8-CoA (R07891, EC 2.3.1.16). Catalysed by acetyl-CoA acyltransferase: Lupro_12855.
3-Oxo-OPC6-CoA => OPC4-CoA. OPC4-CoA + Acetyl-CoA <=> CoA + 3-Oxo-OPC6-CoA (R07895, EC 2.3.1.16). Catalysed by acetyl-CoA acyltransferase: Lupro_12855.
3-Oxo-OPC4-CoA => (+)-7-Isojasmonic acid CoA. (+)-7-Isojasmonic acid CoA + Acetyl-CoA <=> CoA + 3-Oxo-OPC4-CoA (R07899, EC 2.3.1.16). Catalysed by acetyl-CoA acyltransferase: Lupro_12855.
